Organism: Setaria italica
Source: MapMan bin assignment (PLAZA 5.0)

Genes assigned to this bin (2):
- Seita.5G460300
- Seita.9G018300

MapMan bin: RNA processing > organelle machinery > RNA modification > C-to-U RNA editing > PPR-type RNA editing factor activities > RNA editing factor (OTP72)
Identifier: 16.11.3.3.4.26
Parent bin: RNA processing > organelle machinery > RNA modification > C-to-U RNA editing > PPR-type RNA editing factor activities
